Pathway: Cyanoamino acid metabolism - Thermobispora bispora
KEGG pathway tbi00460
Organism: Thermobispora bispora (Prokaryotes > Bacteria > Actinomycetota > Thermobispora)
Projected from a reference pathway through KEGG orthologs, so not all of it need apply to this organism.
Class: Metabolism > Metabolism of other amino acids

[Reactions]
  3-Cyano-L-alanine => gamma-Glutamyl-beta-cyanoalanine. 3-Cyano-L-alanine + L-Glutamate <=> gamma-Glutamyl-beta-cyanoalanine + H2O (R03970, EC 2.3.2.2). Catalysed by gamma-glutamyltranspeptidase / glutathione hydrolase: Tbis_0825.
  3-Aminopropiononitrile => gamma-Glutamyl-beta-aminopropiononitrile. 3-Aminopropiononitrile + L-Glutamate <=> gamma-Glutamyl-beta-aminopropiononitrile + H2O (R03971, EC 2.3.2.2). Catalysed by gamma-glutamyltranspeptidase / glutathione hydrolase: Tbis_0825.
  Dhurrin => (S)-4-Hydroxymandelonitrile. Dhurrin + H2O <=> (S)-4-Hydroxymandelonitrile + beta-D-Glucose (R10035, EC 3.2.1.21). Catalysed by beta-glucosidase: Tbis_2406, Tbis_2412; beta-glucosidase: Tbis_0839, Tbis_1894, Tbis_1896, Tbis_2605, Tbis_2763.
  Glycine <=> L-Serine. 5,10-Methylenetetrahydrofolate + Glycine + H2O <=> Tetrahydrofolate + L-Serine (R00945, EC 2.1.2.1). Catalysed by glycine hydroxymethyltransferase: Tbis_2242.
  Prunasin => Mandelonitrile. Prunasin + H2O <=> Mandelonitrile + D-Glucose (R02558, EC 3.2.1.21). Catalysed by beta-glucosidase: Tbis_2406, Tbis_2412; beta-glucosidase: Tbis_0839, Tbis_1894, Tbis_1896, Tbis_2605, Tbis_2763.
  Amygdalin => Prunasin. Prunasin + D-Glucose <=> Amygdalin + H2O (R02985, EC 3.2.1.21). Catalysed by beta-glucosidase: Tbis_2406, Tbis_2412; beta-glucosidase: Tbis_0839, Tbis_1894, Tbis_1896, Tbis_2605, Tbis_2763.
  Lotaustralin => (2R)-2-Hydroxy-2-methylbutanenitrile. Lotaustralin + H2O <=> (2R)-2-Hydroxy-2-methylbutanenitrile + beta-D-Glucose (R10039, EC 3.2.1.21). Catalysed by beta-glucosidase: Tbis_2406, Tbis_2412; beta-glucosidase: Tbis_0839, Tbis_1894, Tbis_1896, Tbis_2605, Tbis_2763.
  Linamarin => Acetone cyanohydrin. Linamarin + H2O <=> Acetone cyanohydrin + beta-D-Glucose (R10040, EC 3.2.1.21). Catalysed by beta-glucosidase: Tbis_2406, Tbis_2412; beta-glucosidase: Tbis_0839, Tbis_1894, Tbis_1896, Tbis_2605, Tbis_2763.
